Oxidative Phosphorylation in Ruegeria halocynthiae MOLA R1 13b
Subsystem of EMBL GEMs Ruegeria halocynthiae MOLA R1 13b, a genome-scale metabolic model of Ruegeria halocynthiae MOLA R1 13b. It holds 16 reactions and 24 genes.
The model file names no subsystems; reactions are grouped by the subsystem or pathway that their identifiers have in BiGG, VMH, KEGG or MetaCyc, so a group may be only a fragment of its pathway.

1. Cytochrome oxidase bo3 (ubiquinol-8: 2.5 protons)
   2.5 H+ [cytosol] + 0.5 O2 [cytosol] + Ubiquinol-8 [cytosol] -> H2O [cytosol] + Ubiquinone-8 [cytosol] + 2.5 H+ [extracellular space]
   Genes: WP_037312305.1 and WP_037312307.1 and WP_051927507.1 and WP_051927508.1

2. Cytochrome oxidase bo3 (ubiquinol-8: 4 protons) (periplasm)
   4 H+ [cytosol] + 0.5 O2 [cytosol] + Ubiquinol-8 [cytosol] -> H2O [cytosol] + Ubiquinone-8 [cytosol] + 4 H+ [periplasm]
   Genes: (WP_037312305.1 and WP_037312307.1 and WP_037312744.1 and WP_051927508.1) or (WP_037312305.1 and WP_037312307.1 and WP_051927507.1 and WP_051927508.1) or (WP_037312307.1 and WP_037312741.1 and WP_051927507.1 and WP_051927508.1)

3. Glycerol-3-phosphate dehydrogenase (ubiquinone-8)
   Glycerol 3-phosphate + Ubiquinone-8 -> Dihydroxyacetone phosphate + Ubiquinol-8  (cytosol)
   Genes: WP_037307292.1

4. Glucose dehydrogenase (ubiquinone-8 as acceptor) (periplasm)
   Ubiquinone-8 [cytosol] + D-Glucose [periplasm] + H2O [periplasm] -> Ubiquinol-8 [cytosol] + D-Gluconate [periplasm] + H+ [periplasm]
   Genes: WP_037309173.1

5. L-Lactate dehydrogenase (ubiquinone), EC 1.1.2.3
   L-Lactate + Ubiquinone-8 -> Pyruvate + Ubiquinol-8  (cytosol)
   Genes: WP_037308757.1 or WP_037310859.1

6. Pyruvate oxidase
   H2O + Pyruvate + Ubiquinone-8 -> Acetate + CO2 + Ubiquinol-8  (cytosol)
   Genes: WP_037313538.1

7. L-Lactate dehydrogenase (menaquinone), EC 1.1.2.3
   L-Lactate + Menaquinone 8 -> Menaquinol 8 + Pyruvate  (cytosol)
   Genes: WP_037308757.1 or WP_037310859.1

8. NADPH Quinone Reductase (Ubiquinone-8)
   H+ + Nicotinamide adenine dinucleotide phosphate - reduced + Ubiquinone-8 -> Nicotinamide adenine dinucleotide phosphate + Ubiquinol-8  (cytosol)
   Genes: WP_037316550.1

9. NAD transhydrogenase, EC 1.6.1.3
   Nicotinamide adenine dinucleotide + Nicotinamide adenine dinucleotide phosphate - reduced -> Nicotinamide adenine dinucleotide - reduced + Nicotinamide adenine dinucleotide phosphate  (cytosol)
   Genes: WP_037313272.1 or (WP_037307929.1 and WP_037307932.1)

10. QRr
   H+ + Nicotinamide adenine dinucleotide phosphate - reduced + Ubiquinone -> Nicotinamide adenine dinucleotide phosphate + Ubiquinol  (cytosol)
   Genes: WP_037316547.1

11. NAD(P) transhydrogenase, EC 1.6.1.1
   Nicotinamide adenine dinucleotide - reduced [cytosol] + Nicotinamide adenine dinucleotide phosphate [cytosol] + 2 H+ [extracellular space] -> 2 H+ [cytosol] + Nicotinamide adenine dinucleotide [cytosol] + Nicotinamide adenine dinucleotide phosphate - reduced [cytosol]
   Genes: WP_037307929.1 and WP_037307932.1

12. NAD(P) transhydrogenase (periplasm), EC 1.6.1.1
   Nicotinamide adenine dinucleotide - reduced [cytosol] + Nicotinamide adenine dinucleotide phosphate [cytosol] + 2 H+ [periplasm] -> 2 H+ [cytosol] + Nicotinamide adenine dinucleotide [cytosol] + Nicotinamide adenine dinucleotide phosphate - reduced [cytosol]
   Genes: WP_037307929.1 and WP_037307932.1

13. Trimethylamine N-oxide reductase (demethylmenaquinol 8)
   2-Demethylmenaquinol 8 [cytosol] + H+ [extracellular space] + Trimethylamine N-oxide [extracellular space] -> 2-Demethylmenaquinone 8 [cytosol] + H2O [extracellular space] + Trimethylamine [extracellular space]

14. Thioredoxin reductase (NADPH), EC 1.8.1.9
   H+ + Nicotinamide adenine dinucleotide phosphate - reduced + Oxidized thioredoxin -> Nicotinamide adenine dinucleotide phosphate + Reduced thioredoxin  (cytosol)
   Genes: WP_037308485.1 or WP_037315156.1 or WP_037316690.1 or (WP_037308485.1 and WP_037314769.1) or (WP_037308485.1 and WP_037315156.1)

15. CYO1a
   2 H+ [cytosol] + 2 Ferricytochrome c [cytosol] + Ubiquinol [cytosol] -> 2 H+ [extracellular space] + 2 Ferrocytochrome c C42H53FeN8O6S2 [cytosol] + Ubiquinone [cytosol]

16. CYO1b
   0.5 O2 + 2 Ferrocytochrome c C42H53FeN8O6S2 -> H2O + 2 Ferricytochrome c  (cytosol)
   Genes: WP_037307456.1 and WP_037310678.1 and WP_037310680.1 and WP_037310684.1